One subsystem of EMBL GEMs Paracoccus denitrificans PD1222, a genome-scale metabolic model of Paracoccus denitrificans PD1222: 167 reactions and 127 genes (part 1 of 2).
The model file names no subsystems; reactions are grouped by the subsystem or pathway that their identifiers have in BiGG, VMH, KEGG or MetaCyc, so a group may be only a fragment of its pathway.

1. 1,2 diacylglycerol transport via flipping (periplasm to cytoplasm, n-C18:0)
   1,2-Diacyl-sn-glycerol (dioctadecanoyl, n-C18:0) [periplasm] → 1,2-Diacyl-sn-glycerol (dioctadecanoyl, n-C18:0) [cytosol]

2. 2-Acyl-sn-glycero-3-phosphatidate (n-C18:1) transporter via facilitated diffusion (periplasm)
   2-octadec-11-enoyl-sn-glycerol 3-phosphate [periplasm] → 2-octadec-11-enoyl-sn-glycerol 3-phosphate [cytosol]

3. 2-Acyl-sn-glycero-3-phosphoethanolamine (n-C12:0) transporter via facilitated diffusion (periplasm)
   2-Acyl-sn-glycero-3-phosphoethanolamine (n-C12:0) [periplasm] → 2-Acyl-sn-glycero-3-phosphoethanolamine (n-C12:0) [cytosol]

4. 2-Acyl-sn-glycero-3-phosphoethanolamine (n-C14:1) transporter via facilitated diffusion (periplasm)
   2-Acyl-sn-glycero-3-phosphoethanolamine (n-C14:1) [periplasm] → 2-Acyl-sn-glycero-3-phosphoethanolamine (n-C14:1) [cytosol]

5. 2-Acyl-sn-glycero-3-phosphoethanolamine (n-C16:1) transporter via facilitated diffusion (periplasm)
   2-Acyl-sn-glycero-3-phosphoethanolamine (n-C16:1) [periplasm] → 2-Acyl-sn-glycero-3-phosphoethanolamine (n-C16:1) [cytosol]

6. 2-Acyl-sn-glycero-3-phosphoethanolamine (n-C18:0) transporter via facilitated diffusion (periplasm)
   2-Acyl-sn-glycero-3-phosphoethanolamine (n-C18:0) [periplasm] → 2-Acyl-sn-glycero-3-phosphoethanolamine (n-C18:0) [cytosol]

7. 2-Acyl-sn-glycero-3-phosphoethanolamine (n-C18:1) transporter via facilitated diffusion (periplasm)
   2-Acyl-sn-glycero-3-phosphoethanolamine (n-C18:1) [periplasm] → 2-Acyl-sn-glycero-3-phosphoethanolamine (n-C18:1) [cytosol]

8. 2-Acyl-sn-glycero-3-phosphoglycerol (n-C14:1) transporter via facilitated diffusion (periplasm)
   2-Acyl-sn-glycero-3-phosphoglycerol (n-C14:1) [periplasm] → 2-Acyl-sn-glycero-3-phosphoglycerol (n-C14:1) [cytosol]

9. 2DHGLCNkt tpp
   H+ [periplasm] + 2-Dehydro-D-gluconate [periplasm] → H+ [cytosol] + 2-Dehydro-D-gluconate [cytosol]

10. H+/Isovalerate symport (periplasm)
   H+ [periplasm] + 3-Methylbutanoic acid [periplasm] → H+ [cytosol] + 3-Methylbutanoic acid [cytosol]
   Genes: EO213_RS24995

11. Na+/Isovalerate symport (periplasm)
   Sodium [periplasm] + 3-Methylbutanoic acid [periplasm] → Sodium [cytosol] + 3-Methylbutanoic acid [cytosol]
   Genes: EO213_RS24995

12. 4-hydroxybenzoaldehyde transport in via proton symport  (periplasm)
   H+ [periplasm] + 4-Hydroxybenzaldehyde [periplasm] → H+ [cytosol] + 4-Hydroxybenzaldehyde [cytosol]

13. 4 hydroxyphenylacetate transport in via proton symport periplasm
   H+ [periplasm] + 4-Hydroxyphenylacetate [periplasm] → H+ [cytosol] + 4-Hydroxyphenylacetate [cytosol]
   Genes: EO213_RS06050

14. Acetate reversible transport via proton symport (periplasm)
   Acetate [periplasm] + H+ [periplasm] ⇌ Acetate [cytosol] + H+ [cytosol]
   Genes: EO213_RS24995 or EO213_RS23015

15. Na+/Acetate symport (periplasm)
   Acetate [periplasm] + Sodium [periplasm] ⇌ Acetate [cytosol] + Sodium [cytosol]
   Genes: EO213_RS24995 or WP_086000176.1

16. Adenine transport via proton symport (reversible) (periplasm)
   Adenine [periplasm] + H+ [periplasm] ⇌ Adenine [cytosol] + H+ [cytosol]
   Genes: WP_041530626.1

17. Adenosine transport in via proton symport (periplasm)
   Adenosine [periplasm] + H+ [periplasm] ⇌ Adenosine [cytosol] + H+ [cytosol]

18. 2-oxoglutarate reversible transport via symport (periplasm)
   2-Oxoglutarate [periplasm] + H+ [periplasm] ⇌ 2-Oxoglutarate [cytosol] + H+ [cytosol]
   Genes: EO213_RS17845

19. L-alanine transport via ABC system (periplasm)
   ATP [cytosol] + H2O [cytosol] + L-Alanine [periplasm] → ADP [cytosol] + L-Alanine [cytosol] + H+ [cytosol] + Phosphate [cytosol]
   Genes: EO213_RS19985 and EO213_RS19990 and EO213_RS19995 and EO213_RS20005 and EO213_RS20000

20. D-alanyl-D-alanine (DalaDala) transport via ABC system (periplasm)
   ATP [cytosol] + H2O [cytosol] + D-Alanyl-D-alanine [periplasm] → ADP [cytosol] + D-Alanyl-D-alanine [cytosol] + H+ [cytosol] + Phosphate [cytosol]
   Genes: (EO213_RS09065 and EO213_RS01895 and EO213_RS01900 and EO213_RS21790 and EO213_RS01905) or (EO213_RS09065 and EO213_RS01895 and EO213_RS21790 and EO213_RS01905 and WP_086000170.1) or (EO213_RS09070 and EO213_RS14180 and nikC and EO213_RS14200 and EO213_RS14185)

21. L-alanine transport in via sodium symport (periplasm)
   L-Alanine [periplasm] + Sodium [periplasm] → L-Alanine [cytosol] + Sodium [cytosol]
   Genes: EO213_RS11255

22. L-arabinose transport via proton antiport (periplasm)
   L-Arabinose [cytosol] + H+ [periplasm] → H+ [cytosol] + L-Arabinose [periplasm]
   Genes: EO213_RS18490

23. Arsenite transporter via sodium antiport (periplasm)
   Arsenite [cytosol] + Sodium [periplasm] → Sodium [cytosol] + Arsenite [periplasm]
   Genes: arsB

24. L-aspartate transport via ABC system (periplasm), EC 3.6.3.21
   ATP [cytosol] + H2O [cytosol] + L-Aspartate [periplasm] → ADP [cytosol] + L-Aspartate [cytosol] + H+ [cytosol] + Phosphate [cytosol]
   Genes: (EO213_RS11910 and EO213_RS11915 and EO213_RS11920 and EO213_RS11925) or (EO213_RS13310 and EO213_RS13315 and EO213_RS13320 and EO213_RS23495)

25. Aspartate transport via proton symport (2 H) (periplasm)
   L-Aspartate [periplasm] + 2 H+ [periplasm] → L-Aspartate [cytosol] + 2 H+ [cytosol]
   Genes: EO213_RS23015

26. Butanesulfonate transport via ABC system (periplasm)
   ATP [cytosol] + H2O [cytosol] + Butanesulfonate [periplasm] → ADP [cytosol] + Butanesulfonate [cytosol] + H+ [cytosol] + Phosphate [cytosol]
   Genes: EO213_RS20925 and WP_011750343.1 and EO213_RS24205

27. Butyrate transport via proton symport, reversible (periplasm)
   Butyrate (n-C4:0) [periplasm] + H+ [periplasm] ⇌ Butyrate (n-C4:0) [cytosol] + H+ [cytosol]
   Genes: EO213_RS24995

28. Butyrate transport via sodium symport (periplasm)
   Butyrate (n-C4:0) [periplasm] + Sodium [periplasm] → Butyrate (n-C4:0) [cytosol] + Sodium [cytosol]
   Genes: EO213_RS24995

29. Benzaldehyde transport in via proton symport (periplasm)
   H+ [periplasm] + Benzaldehyde [periplasm] → H+ [cytosol] + Benzaldehyde [cytosol]

30. Benzoate transport in via proton symport (periplasm)
   H+ [periplasm] + Benzoate [periplasm] → H+ [cytosol] + Benzoate [cytosol]
   Genes: EO213_RS13855 or EO213_RS23015

31. Calcium transport via ABC system (periplasm), EC 3.6.3.8
   ATP [cytosol] + H2O [cytosol] + Calcium [periplasm] → ADP [cytosol] + Calcium [cytosol] + H+ [cytosol] + Phosphate [cytosol]
   Genes: EO213_RS24670

32. L-Cysteinylglycine (Cys-Gly) transport via ABC system (periplasm)
   ATP [cytosol] + H2O [cytosol] + Cys-Gly [periplasm] → ADP [cytosol] + Cys-Gly [cytosol] + H+ [cytosol] + Phosphate [cytosol]
   Genes: (EO213_RS09065 and EO213_RS01895 and EO213_RS01900 and EO213_RS21790 and EO213_RS01905) or (EO213_RS09065 and EO213_RS01895 and EO213_RS21790 and EO213_RS01905 and WP_086000170.1)

33. Choline transport via ABC system (periplasm)
   ATP [cytosol] + H2O [cytosol] + Choline [periplasm] → ADP [cytosol] + Choline [cytosol] + H+ [cytosol] + Phosphate [cytosol]
   Genes: (EO213_RS23610 and EO213_RS23615 and EO213_RS23625) or (EO213_RS23615 and EO213_RS23620 and EO213_RS23625)

34. Choline transport via proton symport (periplasm)
   Choline [periplasm] + H+ [periplasm] → Choline [cytosol] + H+ [cytosol]
   Genes: EO213_RS15480

35. CITt kt
   Citrate [periplasm] + H+ [periplasm] → Citrate [cytosol] + H+ [cytosol]
   Genes: EO213_RS17845

36. CO2 transporter via diffusion (periplasm)
   CO2 [periplasm] ⇌ CO2 [cytosol]
   Genes: none (spontaneous)

37. L-carnitine transport via ABC system (periplasm)
   ATP [cytosol] + H2O [cytosol] + L-Carnitine [periplasm] → ADP [cytosol] + L-Carnitine [cytosol] + H+ [cytosol] + Phosphate [cytosol]
   Genes: (EO213_RS23610 and EO213_RS23615 and EO213_RS23625) or (EO213_RS23615 and EO213_RS23620 and EO213_RS23625)

38. L-carnitine outward transport (H+ antiport)
   L-Carnitine [periplasm] + H+ [periplasm] ⇌ L-Carnitine [cytosol] + H+ [cytosol]
   Genes: EO213_RS13465 or EO213_RS02015

39. D-carnitine outward transport (H+ antiport)
   D-Carnitine [periplasm] + H+ [periplasm] ⇌ D-Carnitine [cytosol] + H+ [cytosol]
   Genes: EO213_RS13465 or EO213_RS02015

40. Chromate transport via ABC system (periplasm)
   ATP [cytosol] + H2O [cytosol] + Chromate [periplasm] → ADP [cytosol] + H+ [cytosol] + Phosphate [cytosol] + Chromate [cytosol]
   Genes: EO213_RS22080 and cysW and cysT and WP_086000178.1

41. Crotonobetaine transport via ABC system (periplasm)
   ATP [cytosol] + H2O [cytosol] + Crotonobetaine [periplasm] → ADP [cytosol] + Crotonobetaine [cytosol] + H+ [cytosol] + Phosphate [cytosol]

42. Cronobetaine outward transport (H+ antiport)
   Crotonobetaine [periplasm] + H+ [periplasm] ⇌ Crotonobetaine [cytosol] + H+ [cytosol]
   Genes: EO213_RS13465 or EO213_RS02015

43. Cyanate transport via proton symport (periplasm)
   Cyanate [periplasm] + H+ [periplasm] → Cyanate [cytosol] + H+ [cytosol]
   Genes: EO213_RS21640

44. Cytidine transport in via proton symport (periplasm)
   Cytidine [periplasm] + H+ [periplasm] ⇌ Cytidine [cytosol] + H+ [cytosol]

45. D-alanine transport in via proton symport (periplasm)
   D-Alanine [periplasm] + H+ [periplasm] → D-Alanine [cytosol] + H+ [cytosol]

46. D-arabinose transport via proton antiport (periplasm)
   H+ [periplasm] + D Arabinose [cytosol] → H+ [cytosol] + D Arabinose [periplasm]
   Genes: EO213_RS18490 or EO213_RS24550

47. Deoxyguanosine transport in via proton symport (periplasm)
   Deoxyguanosine [periplasm] + H+ [periplasm] → Deoxyguanosine [cytosol] + H+ [cytosol]

48. 1-deoxy-d-xyluose transport
   H+ [periplasm] + 1-deoxy-D-xylulose [periplasm] → 1-deoxy-D-xylulose [cytosol] + H+ [cytosol]

49. Ethanesulfonate transport via ABC system (periplasm)
   ATP [cytosol] + H2O [cytosol] + Ethanesulfonate [periplasm] → ADP [cytosol] + Ethanesulfonate [cytosol] + H+ [cytosol] + Phosphate [cytosol]
   Genes: (EO213_RS20925 and WP_011750343.1 and EO213_RS24205) or (EO213_RS24200 and EO213_RS24205 and EO213_RS24210)

50. Ethanol reversible transport via diffusion (periplasm)
   Ethanol [periplasm] ⇌ Ethanol [cytosol]
   Genes: none (spontaneous)

51. Fatty-acid--CoA ligase (isobutanoate transport via vectoral Co-A coupling)
   ATP [cytosol] + CoA [cytosol] + H+ [periplasm] + Isobutyrate [periplasm] → AMP [cytosol] + H+ [cytosol] + Diphosphate [cytosol] + Isobutyryl-CoA [cytosol]
   Genes: EO213_RS14400

52. Fatty-acid--CoA ligase (butanoate transport via vectoral Co-A coupling)
   ATP [cytosol] + CoA [cytosol] + Butyrate (n-C4:0) [periplasm] + H+ [periplasm] → AMP [cytosol] + Butanoyl-CoA [cytosol] + H+ [cytosol] + Diphosphate [cytosol]
   Genes: EO213_RS14400

53. Fatty-acid--CoA ligase (isovalerate transport via vectoral Co-A coupling)
   ATP [cytosol] + CoA [cytosol] + H+ [periplasm] + 3-Methylbutanoic acid [periplasm] → AMP [cytosol] + H+ [cytosol] + Diphosphate [cytosol] + Isovaleryl-CoA [cytosol]
   Genes: EO213_RS14400

54. Iron (II) transport via ABC system (GTP) (periplasm)
   GTP [cytosol] + H2O [cytosol] + Fe2+ [periplasm] → Fe2+ [cytosol] + GDP [cytosol] + H+ [cytosol] + Phosphate [cytosol]
   Genes: obgE

55. Iron (III) transport via ABC system (GTP) (periplasm)
   GTP [cytosol] + H2O [cytosol] + Fe3+ [periplasm] → Fe3+ [cytosol] + GDP [cytosol] + H+ [cytosol] + Phosphate [cytosol]
   Genes: obgE

56. Enterochelin transport2 via ABC system periplasm
   ATP [cytosol] + Enterochelin [cytosol] + H2O [cytosol] → ADP [cytosol] + H+ [cytosol] + Phosphate [cytosol] + Enterochelin [periplasm]
   Genes: EO213_RS21385

57. Enterochelin transport (secretion)
   Enterochelin [cytosol] + H+ [periplasm] → H+ [cytosol] + Enterochelin [periplasm]
   Genes: EO213_RS17795

58. Fumarate transport via proton symport (2 H) (periplasm)
   Fumarate [periplasm] + 2 H+ [periplasm] → Fumarate [cytosol] + 2 H+ [cytosol]
   Genes: EO213_RS23015

59. Sn-glycerol-3-phosphocholine transport via ABC system (periplasm)
   ATP [cytosol] + H2O [cytosol] + Sn-Glycero-3-phosphocholine [periplasm] → ADP [cytosol] + Sn-Glycero-3-phosphocholine [cytosol] + H+ [cytosol] + Phosphate [cytosol]
   Genes: (EO213_RS21320 and ugpE and ugpA and ugpB) or (ugpE and ugpA and ugpB and EO213_RS24400)

60. Sn-glycerol-3-phosphoethanolamine transport via ABC system (periplasm)
   ATP [cytosol] + H2O [cytosol] + Sn-Glycero-3-phosphoethanolamine [periplasm] → ADP [cytosol] + Sn-Glycero-3-phosphoethanolamine [cytosol] + H+ [cytosol] + Phosphate [cytosol]
   Genes: (EO213_RS21320 and ugpE and ugpA and ugpB) or (ugpE and ugpA and ugpB and EO213_RS24400)

61. Sn-glycerol-3-phosphoglycerol transport via ABC system (periplasm)
   ATP [cytosol] + H2O [cytosol] + Glycerophosphoglycerol [periplasm] → ADP [cytosol] + Glycerophosphoglycerol [cytosol] + H+ [cytosol] + Phosphate [cytosol]
   Genes: (EO213_RS21320 and ugpE and ugpA and ugpB) or (ugpE and ugpA and ugpB and EO213_RS24400)

62. Sn-glycerol-3-phosphoethanolamine transport via ABC system (periplasm)
   ATP [cytosol] + H2O [cytosol] + Sn-Glycero-3-phospho-1-inositol [periplasm] → ADP [cytosol] + Sn-Glycero-3-phospho-1-inositol [cytosol] + H+ [cytosol] + Phosphate [cytosol]
   Genes: (EO213_RS21320 and ugpE and ugpA and ugpB) or (ugpE and ugpA and ugpB and EO213_RS24400)

63. Sn-glycerol-3-phosphoserine transport via ABC system (periplasm)
   ATP [cytosol] + H2O [cytosol] + Glycerophosphoserine [periplasm] → ADP [cytosol] + Glycerophosphoserine [cytosol] + H+ [cytosol] + Phosphate [cytosol]
   Genes: (EO213_RS21320 and ugpE and ugpA and ugpB) or (ugpE and ugpA and ugpB and EO213_RS24400)

64. D-galacturonate transport via proton symport, reversible (periplasm)
   D-Galacturonate [periplasm] + H+ [periplasm] ⇌ D-Galacturonate [cytosol] + H+ [cytosol]
   Genes: EO213_RS04185

65. D-glucose transport via ABC system (periplasm), EC 3.6.3.17
   ATP [cytosol] + H2O [cytosol] + D-Glucose [periplasm] → ADP [cytosol] + D-Glucose [cytosol] + H+ [cytosol] + Phosphate [cytosol]
   Genes: (EO213_RS01960 and EO213_RS01965 and EO213_RS01970) or (EO213_RS13385 and EO213_RS13390 and EO213_RS17275 and EO213_RS17280)

66. D-gluconate transport via proton symport, reversible (periplasm)
   D-Gluconate [periplasm] + H+ [periplasm] ⇌ D-Gluconate [cytosol] + H+ [cytosol]
   Genes: EO213_RS14935

67. D-glucose transport in via proton symport (periplasm)
   D-Glucose [periplasm] + H+ [periplasm] → D-Glucose [cytosol] + H+ [cytosol]
   Genes: EO213_RS25060

68. D-glucuronate transport via proton symport, reversible (periplasm)
   D-Glucuronate [periplasm] + H+ [periplasm] ⇌ D-Glucuronate [cytosol] + H+ [cytosol]
   Genes: EO213_RS04185

69. L-glutamate transport via ABC system (periplasm), EC 3.6.3.21
   ATP [cytosol] + H2O [cytosol] + L-Glutamate [periplasm] → ADP [cytosol] + L-Glutamate [cytosol] + H+ [cytosol] + Phosphate [cytosol]
   Genes: (EO213_RS11910 and EO213_RS11915 and EO213_RS11920 and EO213_RS11925) or (EO213_RS13310 and EO213_RS13315 and EO213_RS13320 and EO213_RS23495)

70. Glycine betaine transport via ABC system (periplasm)
   ATP [cytosol] + H2O [cytosol] + Glycine betaine [periplasm] → ADP [cytosol] + Glycine betaine [cytosol] + H+ [cytosol] + Phosphate [cytosol]
   Genes: (choX and choW and choV) or (EO213_RS23610 and EO213_RS23615 and EO213_RS23625) or (EO213_RS23615 and EO213_RS23620 and EO213_RS23625)

71. Glycine betaine transport via proton symport (periplasm)
   Glycine betaine [periplasm] + H+ [periplasm] → Glycine betaine [cytosol] + H+ [cytosol]
   Genes: EO213_RS13465 or EO213_RS02015

72. Sn-Glycerol 2-phosphate transport via ABC system (periplasm)
   ATP [cytosol] + H2O [cytosol] + Glycerol 2-phosphate [periplasm] → ADP [cytosol] + Glycerol 2-phosphate [cytosol] + H+ [cytosol] + Phosphate [cytosol]
   Genes: (EO213_RS21320 and ugpE and ugpA and ugpB) or (ugpE and ugpA and ugpB and EO213_RS24400)

73. Sn-Glycerol 3-phosphate transport via ABC system (periplasm), EC 3.6.3.20
   ATP [cytosol] + H2O [cytosol] + Glycerol 3-phosphate [periplasm] → ADP [cytosol] + Glycerol 3-phosphate [cytosol] + H+ [cytosol] + Phosphate [cytosol]
   Genes: (EO213_RS21320 and ugpE and ugpA and ugpB) or (ugpE and ugpA and ugpB and EO213_RS24400)

74. Glycolate transport via proton symport, reversible (periplasm)
   Glycolate [periplasm] + H+ [periplasm] ⇌ Glycolate [cytosol] + H+ [cytosol]

75. Glycolate transport via sodium symport (periplasm)
   Glycolate [periplasm] + Sodium [periplasm] → Glycolate [cytosol] + Sodium [cytosol]
   Genes: WP_086000176.1

76. Glycerol transport via channel (periplasm)
   Glycerol [cytosol] ⇌ Glycerol [periplasm]
   Genes: none (spontaneous)

77. Glycine transport in via sodium symport (periplasm)
   Glycine [periplasm] + Sodium [periplasm] → Glycine [cytosol] + Sodium [cytosol]
   Genes: EO213_RS11255

78. H2O transport via diffusion (periplasm)
   H2O [periplasm] ⇌ H2O [cytosol]
   Genes: aqpZ (can also be spontaneous)

79. Hydrogen transport diffusion (periplasm)
   H2 [periplasm] ⇌ H2 [cytosol]
   Genes: none (spontaneous)

80. Hexanoate transport via proton symport, reversible (periplasm)
   H+ [periplasm] + Hexanoate (n-C6:0) [periplasm] ⇌ H+ [cytosol] + Hexanoate (n-C6:0) [cytosol]

81. L-histidine transport via ABC system (periplasm), EC 3.6.3.21
   ATP [cytosol] + H2O [cytosol] + L-Histidine [periplasm] → ADP [cytosol] + H+ [cytosol] + L-Histidine [cytosol] + Phosphate [cytosol]
   Genes: (EO213_RS25565 and EO213_RS23495) or (EO213_RS11910 and EO213_RS11915 and EO213_RS11920 and EO213_RS11925) or (EO213_RS19985 and EO213_RS19990 and EO213_RS19995 and EO213_RS20005 and EO213_RS20000)

82. ICITt kt
   H+ [periplasm] + Isocitrate [periplasm] ⇌ H+ [cytosol] + Isocitrate [cytosol]
   Genes: EO213_RS17845

83. L-isoleucine transport via ABC system (periplasm)
   ATP [cytosol] + H2O [cytosol] + L-Isoleucine [periplasm] → ADP [cytosol] + H+ [cytosol] + L-Isoleucine [cytosol] + Phosphate [cytosol]
   Genes: (EO213_RS11910 and EO213_RS11915 and EO213_RS11920 and EO213_RS11925) or (EO213_RS23155 and EO213_RS23160 and EO213_RS23165 and EO213_RS23170 and EO213_RS23175)

84. Inosine transport in via proton symport (periplasm)
   H+ [periplasm] + Inosine [periplasm] ⇌ H+ [cytosol] + Inosine [cytosol]

85. Isethionate transport via ABC system (periplasm)
   ATP [cytosol] + H2O [cytosol] + Isethionic acid [periplasm] → ADP [cytosol] + H+ [cytosol] + Isethionic acid [cytosol] + Phosphate [cytosol]
   Genes: (EO213_RS20925 and WP_011750343.1 and EO213_RS24205) or (EO213_RS24200 and EO213_RS24205 and EO213_RS24210)

86. KDO(2)-lipid IV A transport via ABC system (periplasm)
   ATP [cytosol] + H2O [cytosol] + KDO(2)-lipid IV(A) [cytosol] → ADP [cytosol] + H+ [cytosol] + Phosphate [cytosol] + KDO(2)-lipid IV(A) [periplasm]
   Genes: EO213_RS11590 or EO213_RS03670

87. L-leucine transport via ABC system (periplasm)
   ATP [cytosol] + H2O [cytosol] + L-Leucine [periplasm] → ADP [cytosol] + H+ [cytosol] + L-Leucine [cytosol] + Phosphate [cytosol]
   Genes: (EO213_RS08130 and EO213_RS15590 and EO213_RS23155 and EO213_RS23160) or (EO213_RS11910 and EO213_RS11915 and EO213_RS11920 and EO213_RS11925) or (EO213_RS19985 and EO213_RS19990 and EO213_RS19995 and EO213_RS20005 and EO213_RS20000) or (EO213_RS23155 and EO213_RS23160 and EO213_RS23165 and EO213_RS23170 and EO213_RS23175)

88. D-Malate transport via proton symport (2 H) (periplasm)
   2 H+ [periplasm] + D-Malate [periplasm] → 2 H+ [cytosol] + D-Malate [cytosol]
   Genes: EO213_RS23015

89. Malate transport via proton symport (2 H) (periplasm)
   2 H+ [periplasm] + L-Malate [periplasm] → 2 H+ [cytosol] + L-Malate [cytosol]
   Genes: EO213_RS23015

90. Methanol reversible transport via diffusion (periplasm)
   Methanol [periplasm] ⇌ Methanol [cytosol]
   Genes: none (spontaneous)

91. L-methionine transport via ABC system (periplasm)
   ATP [cytosol] + H2O [cytosol] + L-Methionine [periplasm] → ADP [cytosol] + H+ [cytosol] + L-Methionine [cytosol] + Phosphate [cytosol]
   Genes: (EO213_RS21920 and EO213_RS21915) or (EO213_RS21920 and EO213_RS21915 and WP_086000177.1) or (EO213_RS11910 and EO213_RS11915 and EO213_RS11920 and EO213_RS11925)

Subsystem: Transport, Inner Membrane